AMP biosynthesis via salvage pathway in Moniliophthora roreri MCA 2997

Class: Purine metabolism. Proteins placed by automatic annotation (unreviewed entries).

Sub-pathway: AMP from adenine
Step 1 of 1: adenine phosphoribosyltransferase (EC 2.4.2.7). Genes: Moror_17509 (V2XV75)
  AMP + diphosphate = 5-phospho-alpha-D-ribose 1-diphosphate + adenine [RHEA:16609]

Sub-pathway: AMP from adenosine
Step 1 of 1: adenosine kinase (EC 2.7.1.20). Genes: Moror_1731 (V2XLS2)
  adenosine + ATP = AMP + ADP + H(+) [RHEA:20824]
